L-kynurenine degradation in Oceanihabitans sediminis

Class: Amino-acid degradation. Proteins placed by automatic annotation (unreviewed entries).

Sub-pathway: L-alanine and anthranilate from L-kynurenine
Step 1 of 1: kynureninase (EC 3.7.1.3). Genes: kynU (DU428_05265, A0A368P8Y9)
  3-hydroxy-L-kynurenine + H2O = 3-hydroxyanthranilate + L-alanine + H(+) [RHEA:25143]
  L-kynurenine + H2O = anthranilate + L-alanine + H(+) [RHEA:16813]
